Thiamine diphosphate biosynthesis in Massilia litorea

Class: Cofactor biosynthesis. Proteins placed by automatic annotation (unreviewed entries).

Sub-pathway: thiamine diphosphate from thiamine phosphate
Step 1 of 1: thiamine-phosphate kinase (EC 2.7.4.16). Genes: thiL (LPB04_08300, A0A7L9U9Z0)
  thiamine phosphate + ATP = thiamine diphosphate + ADP [RHEA:15913]

Not placed at a step:
Other members. Genes: LPB04_09060 (A0A7L9U8M3)
